EMBL GEMs Actinoplanes awajinensis subsp mycoplanecinus NRRL B 16712: Valine, leucine and isoleucine degradation
Organism: Actinoplanes awajinensis subsp mycoplanecinus NRRL B 16712
5 reactions and 2 genes.
The model file names no subsystems; reactions are grouped by the subsystem or pathway that their identifiers have in BiGG, VMH, KEGG or MetaCyc, so a group may be only a fragment of its pathway.

1. 3-hydroxyacyl-CoA dehydratase (3-hydroxyisobutyryl-CoA) (mitochondria), EC 4.2.1.17
   H2O + 2-Methylprop-2-enoyl-CoA → (S)-3-Hydroxyisobutyryl-CoA  (cytosol)

2. 2 Methylprop 2 enoyl CoA  2 Methylbut 2 enoyl CoA, EC 4.2.1.17
   H2O + Trans-2-Methylbut-2-enoyl-CoA ⇌ (S)-3-Hydroxy-2-methylbutyryl-CoA  (cytosol)
   Genes: WP_067685231.1

3. 3 hydroxyacyl CoA dehydrogenase  2 Methylacetoacetyl CoA, EC 1.1.1.35
   Nicotinamide adenine dinucleotide + (S)-3-Hydroxy-2-methylbutyryl-CoA ⇌ H+ + Nicotinamide adenine dinucleotide - reduced + 2-Methyl-3-acetoacetyl-CoA  (cytosol)

4. 2-Methylacetyl-CoA thiolase, EC 2.3.1.9
   Coenzyme A + 2-Methyl-3-acetoacetyl-CoA → Acetyl-CoA + Propanoyl-CoA  (cytosol)
   Genes: WP_067685221.1

5. 2-oxoisovalerate dehydrogenase (acylating; 3-methyl-2-oxopentanoate), EC 1.2.1.25
   (S)-3-Methyl-2-oxopentanoate + Coenzyme A + Nicotinamide adenine dinucleotide → CO2 + Nicotinamide adenine dinucleotide - reduced + 2-Methylbutanoyl-CoA  (cytosol)

Genes: WP_067685231.1, WP_067685221.1